A KEGG organism pathway
Organism: Mycolicibacterium brumae (Prokaryotes > Bacteria > Actinomycetota > Mycolicibacterium)
The steps and any description are KEGG's general ones. This genome's genes are matched to them by orthology.
Only part of this genome's gene assignments is listed here.

Reactions
* Benzyl alcohol => Benzaldehyde. Benzyl alcohol + NAD+ <=> Benzaldehyde + NADH + H+ (R01763, EC 1.1.1.90). Catalysed by aryl-alcohol dehydrogenase: L2Z93_002086.
* 3-Chloro-2-methyldienelactone => 3-Chloro-2-methylmaleylacetate. 3-Chloro-2-methyldienelactone + H2O <=> 3-Chloro-2-methylmaleylacetate (R09220, EC 3.1.1.45). Catalysed by carboxymethylenebutenolidase: L2Z93_001980.
* 2-Chloro-5-methyl-cis-dienelactone => 2-Chloro-5-methylmaleylacetate. 2-Chloro-5-methyl-cis-dienelactone + H2O <=> 2-Chloro-5-methylmaleylacetate (R09222, EC 3.1.1.45). Catalysed by carboxymethylenebutenolidase: L2Z93_001980.

The pathway described above: Toluene degradation - Mycolicibacterium brumae
KEGG pathway mbrm00623
Class: Metabolism > Xenobiotics biodegradation and metabolism
